Organism: Thalassobacillus cyri. Proteins placed by automatic annotation (unreviewed entries).

Sub-pathway: CoA from (R)-pantothenate
Step 1 of 5: pantothenate kinase (EC 2.7.1.33). Genes: coaX (SAMN05421743_12747, A0A1H4HEF1)
  (R)-pantothenate + ATP = (R)-4'-phosphopantothenate + ADP + H(+) [RHEA:16373]
Step 3 of 5: phosphopantothenoylcysteine decarboxylase (EC 4.1.1.36); phosphopantothenate--cysteine ligase (CTP) (EC 6.3.2.5). Genes: coaBC (SAMN05421743_12649, A0A1H4HDP6)
  N-[(R)-4-phosphopantothenoyl]-L-cysteine + H(+) = (R)-4'-phosphopantetheine + CO2 [RHEA:16793]
  (R)-4'-phosphopantothenate + L-cysteine + CTP = N-[(R)-4-phosphopantothenoyl]-L-cysteine + CMP + diphosphate + H(+) [RHEA:19397]
Step 4 of 5: pantetheine-phosphate adenylyltransferase (EC 2.7.7.3). Genes: coaD (SAMN05421743_12315, A0A1H4H5T4)
  (R)-4'-phosphopantetheine + ATP + H(+) = 3'-dephospho-CoA + diphosphate [RHEA:19801]
Step 5 of 5: dephospho-CoA kinase (EC 2.7.1.24). Genes: coaE (SAMN05421743_105100, A0A1H4BP50)
  3'-dephospho-CoA + ATP = ADP + CoA + H(+) [RHEA:18245]

Pathway: coenzyme A biosynthesis (cofactor biosynthesis) in Thalassobacillus cyri.
